Fatty acid beta-oxidation in Cronobacter turicensis z3032

Class: Lipid metabolism. Proteins placed by automatic annotation (unreviewed entries).

Member: enoyl-CoA hydratase (EC 4.2.1.17); 3-hydroxyacyl-CoA dehydrogenase (EC 1.1.1.35); 3-hydroxybutyryl-CoA epimerase (EC 5.1.2.3). Genes: fadJ (Ctu_29620, C9XWW5)
  a (3S)-3-hydroxyacyl-CoA = a (2E)-enoyl-CoA + H2O [RHEA:16105]
  a (3S)-3-hydroxyacyl-CoA + NAD(+) = a 3-oxoacyl-CoA + NADH + H(+) [RHEA:22432]
  a 4-saturated-(3S)-3-hydroxyacyl-CoA = a (3E)-enoyl-CoA + H2O [RHEA:20724]
  (3S)-3-hydroxybutanoyl-CoA = (3R)-3-hydroxybutanoyl-CoA [RHEA:21760]
Member: enoyl-CoA hydratase (EC 4.2.1.17); 3-hydroxyacyl-CoA dehydrogenase (EC 1.1.1.35); 3-hydroxybutyryl-CoA epimerase (EC 5.1.2.3); Delta(3)-Delta(2)-enoyl-CoA isomerase (EC 5.3.3.8). Genes: fadB (Ctu_02770, C9XTB2)
  a (3S)-3-hydroxyacyl-CoA = a (2E)-enoyl-CoA + H2O [RHEA:16105]
  a (3S)-3-hydroxyacyl-CoA + NAD(+) = a 3-oxoacyl-CoA + NADH + H(+) [RHEA:22432]
  a 4-saturated-(3S)-3-hydroxyacyl-CoA = a (3E)-enoyl-CoA + H2O [RHEA:20724]
  (3S)-3-hydroxybutanoyl-CoA = (3R)-3-hydroxybutanoyl-CoA [RHEA:21760]
  a (3E)-enoyl-CoA = a 4-saturated (2E)-enoyl-CoA [RHEA:45228]
  a (3Z)-enoyl-CoA = a 4-saturated (2E)-enoyl-CoA [RHEA:45900]
Member: long-chain-acyl-CoA dehydrogenase (EC 1.3.8.8); medium-chain acyl-CoA dehydrogenase (EC 1.3.8.7). Genes: fadE (Ctu_08410, C9XWE6)
  a long-chain 2,3-saturated fatty acyl-CoA + oxidized [electron-transfer flavoprotein] + H(+) = a long-chain (2E)-enoyl-CoA + reduced [electron-transfer flavoprotein] [RHEA:17721]
  a medium-chain 2,3-saturated fatty acyl-CoA + oxidized [electron-transfer flavoprotein] + H(+) = a medium-chain (2E)-enoyl-CoA + reduced [electron-transfer flavoprotein] [RHEA:14477]
Member: acetyl-CoA C-acyltransferase (EC 2.3.1.16). Genes: fadA (Ctu_02760, C9XTB1), fadI (Ctu_29630, C9XWW6)
  an acyl-CoA + acetyl-CoA = a 3-oxoacyl-CoA + CoA [RHEA:21564]
